ZNF688: predicted functional interactions
Reactome functional interaction network. Organism: Homo sapiens.

ZNF688 has a predicted functional interaction (classifier score) with MEOX2 (0.91), MZF1 (0.91), TADA2A (0.91), ZIM3 (0.89), ZNF169 (0.89), ZNF213 (0.89), ZNF383 (0.89), ZNF432 (0.89), ZNF433 (0.89), ZNF480 (0.89), ZNF486 (0.89), ZNF517 (0.89), ZNF534 (0.89), ZNF547 (0.89), ZNF552 (0.89), ZNF554 (0.89), ZNF577 (0.89), ZNF584 (0.89), ZNF606 (0.89), ZNF614 (0.89), ZNF615 (0.89), ZNF649 (0.89), ZNF670 (0.89), ZNF681 (0.89), ZNF7 (0.89), ZNF705A (0.89).